EMBL GEMs Fenollaria massiliensis 9401234: Murein Recycling
Organism: Fenollaria massiliensis 9401234
7 reactions and 3 genes.
The model file names no subsystems; reactions are grouped by the subsystem or pathway that their identifiers have in BiGG, VMH, KEGG or MetaCyc, so a group may be only a fragment of its pathway.

- H2O + Two disacharide linked murein units, tetrapeptide corsslinked tetrapeptide (A2pm->D-ala) (middle of chain) -> Two linked disacharide tetrapeptide murein units (uncrosslinked, middle of chain) in the periplasm. Murein D,D-endopeptidase (murein4px4p) (periplasm), no gene assigned.
- Two linked disacharide tetrapeptide murein units (uncrosslinked, middle of chain) -> 2 N-Acetyl-D-glucosamine(anhydrous)N-Acetylmuramyl-tetrapeptide in the periplasm. Murein lytic transglycosylase (murein4p4p) (periplasm), encoded by WP_019213689.1.
- N-Acetyl-D-glucosamine(anhydrous)N-Acetylmuramyl-tetrapeptide + H2O -> D-Alanine + N-Acetyl-D-glucosamine(anhydrous)N-Acetylmuramyl-tripeptide in the periplasm. N-Acetyl-D-glucosamine(anhydrous)N-Acetylmuramyl-tetrapeptide L,D-carboxypeptidase (periplasmic), no gene assigned.
- N-Acetyl-D-glucosamine(anhydrous)N-Acetylmuramyl-tripeptide + H2O -> L-alanine-D-glutamate-meso-2,6-diaminoheptanedioate + N-Acetyl-D-glucosamine(anhydrous)N-Acetylmuramic acid in the periplasm. N-Acetyl-D-glucosamine(anhydrous)N-Acetylmuramyl-tripeptide amidase (periplasm), no gene assigned.
- H2O + Two disacharide linked murein units, pentapeptide corsslinked tripeptide (A2pm->A2pm) (middle of chain) -> Two linked disacharide pentapeptide and tripeptide murein units (uncrosslinked, middle of chain) in the periplasm. Murein L,D-endopeptidase (murein5px3p) (periplasm), encoded by WP_019215034.1 or WP_084691346.1.
- Two linked disacharide tetrapeptide and tripeptide murein units (uncrosslinked, middle of chain) -> N-Acetyl-D-glucosamine(anhydrous)N-Acetylmuramyl-tripeptide + N-Acetyl-D-glucosamine(anhydrous)N-Acetylmuramyl-tetrapeptide in the periplasm. Murein lytic transglycosylase (murein4p3p) (periplasm), encoded by WP_019213689.1.
- Two linked disacharide tripeptide murein units (uncrosslinked, middle of chain) -> 2 N-Acetyl-D-glucosamine(anhydrous)N-Acetylmuramyl-tripeptide in the periplasm. Murein lytic transglycosylase (murein3p3p) (periplasm), encoded by WP_019213689.1.